Nitrate reduction (assimilation) in Natronosporangium hydrolyticum

Class: Nitrogen metabolism. Proteins placed by automatic annotation (unreviewed entries).

Member: assimilatory sulfite reductase (ferredoxin) (EC 1.8.7.1). Genes: nirB (JQS43_07405, A0A895YEW4)
  hydrogen sulfide + 6 oxidized [2Fe-2S]-[ferredoxin] + 3 H2O = sulfite + 6 reduced [2Fe-2S]-[ferredoxin] + 7 H(+) [RHEA:23132]
